Organism: Chlorella sorokiniana. Proteins placed by automatic annotation (unreviewed entries).

Member: trehalose-phosphatase (EC 3.1.3.12). Genes: C2E21_0413 (A0A2P6U3P8)
  alpha,alpha-trehalose 6-phosphate + H2O = alpha,alpha-trehalose + phosphate [RHEA:23420]

Pathway: trehalose biosynthesis (glycan biosynthesis) in Chlorella sorokiniana.
